Pyruvate metabolism - Paulownia witches'-broom phytoplasma
KEGG pathway pwp00620
Organism: Paulownia witches'-broom phytoplasma (Prokaryotes > Bacteria > Mycoplasmatota > Phytoplasma)
Derived from the reference map by orthology, which does not show that the pathway is active here.
Class: Metabolism > Carbohydrate metabolism

Pyruvate oxidation, pyruvate => acetyl-CoA (module M00307, complete in this genome):
Step 1: Pyruvate + Thiamin diphosphate => 2-(alpha-Hydroxyethyl)thiamine diphosphate. Pyruvate + Thiamin diphosphate <=> 2-(alpha-Hydroxyethyl)thiamine diphosphate + CO2 (R00014, EC 1.2.4.1). Catalysed by pyruvate dehydrogenase E1 component subunit alpha: pdhA (HGD80_01680); pyruvate dehydrogenase E1 component subunit beta: HGD80_01685.
Step 2: 2-(alpha-Hydroxyethyl)thiamine diphosphate + Enzyme N6-(lipoyl)lysine <=> [Dihydrolipoyllysine-residue acetyltransferase] S-acetyldihydrolipoyllysine + Thiamin diphosphate (R03270, EC 1.2.4.1). Catalysed by pyruvate dehydrogenase E1 component subunit alpha: pdhA; pyruvate dehydrogenase E1 component subunit beta: HGD80_01685.
Step 3: [Dihydrolipoyllysine-residue acetyltransferase] S-acetyldihydrolipoyllysine <=> Acetyl-CoA + Enzyme N6-(dihydrolipoyl)lysine. Acetyl-CoA + Enzyme N6-(dihydrolipoyl)lysine <=> CoA + [Dihydrolipoyllysine-residue acetyltransferase] S-acetyldihydrolipoyllysine (R02569, EC 2.3.1.12). Catalysed by pyruvate dehydrogenase E2 component (dihydrolipoyllysine-residue acetyltransferase): HGD80_01690.
- Alternative to steps 1-3: Pyruvate => Acetyl-CoA. Pyruvate + CoA + NAD+ <=> Acetyl-CoA + CO2 + NADH + H+ (R00209, EC 1.2.1.104). Catalysed by pyruvate dehydrogenase E1 component subunit alpha: pdhA; pyruvate dehydrogenase E1 component subunit beta: HGD80_01685; dihydrolipoyl dehydrogenase: lpdA (HGD80_01695); pyruvate dehydrogenase E2 component (dihydrolipoyllysine-residue acetyltransferase): HGD80_01690.
Step 4: Enzyme N6-(dihydrolipoyl)lysine <=> Enzyme N6-(lipoyl)lysine. Enzyme N6-(dihydrolipoyl)lysine + NAD+ <=> Enzyme N6-(lipoyl)lysine + NADH + H+ (R07618, EC 1.8.1.4). Catalysed by dihydrolipoyl dehydrogenase: lpdA.

Phosphate acetyltransferase-acetate kinase pathway, acetyl-CoA => acetate (module M00579, complete in this genome):
Step 1: Acetyl-CoA <=> Acetyl phosphate. Acetyl-CoA + Orthophosphate <=> CoA + Acetyl phosphate (R00230, EC 2.3.1.8). Catalysed by putative phosphotransacetylase: HGD80_03695.
Step 2: Acetyl phosphate <=> Acetate. ATP + Acetate <=> ADP + Acetyl phosphate (R00315, EC 2.7.2.1). Catalysed by acetate kinase: HGD80_04320.

Further reactions:
- Phosphoenolpyruvate => Pyruvate. ATP + Pyruvate <=> ADP + Phosphoenolpyruvate (R00200, EC 2.7.1.40). Catalysed by pyruvate kinase: pyk (HGD80_00465).
- (S)-Malate <=> Pyruvate. (S)-Malate + NAD+ <=> Pyruvate + CO2 + NADH + H+ (R00214, EC 1.1.1.38). Catalysed by malate dehydrogenase (oxaloacetate-decarboxylating): HGD80_02370.
- Phosphoenolpyruvate => Pyruvate. Nucleoside triphosphate + Pyruvate <=> NDP + Phosphoenolpyruvate (R02320, EC 2.7.1.40). Catalysed by pyruvate kinase: pyk.

Modules complete in this genome:
- Phosphate acetyltransferase-acetate kinase pathway, acetyl-CoA => acetate (M00579)
- Pyruvate oxidation, pyruvate => acetyl-CoA (M00307)
